S-adenosyl-L-methionine biosynthesis in Eremomyces bilateralis CBS 781.70

Class: Amino-acid biosynthesis. Proteins placed by automatic annotation (unreviewed entries).

Sub-pathway: S-adenosyl-L-methionine from L-methionine
Step 1 of 1: methionine adenosyltransferase (EC 2.5.1.6). Genes: P152DRAFT_114126 (A0A6G1GDL9)
  L-methionine + ATP + H2O = S-adenosyl-L-methionine + phosphate + diphosphate [RHEA:21080]

Not placed at a step:
Other members. Genes: P152DRAFT_457231 (A0A6G1G7J9)
